Pathway: Nucleotide excision repair - Flagellimonas ulvae
KEGG pathway fue03420
Organism: Flagellimonas ulvae (Prokaryotes > Bacteria > Bacteroidota > Flagellimonas)
The steps and any description are KEGG's general ones. This genome's genes are matched to them by orthology.
Only part of this genome's gene assignments is listed here.
Class: Genetic Information Processing > Replication and repair

Nucleotide excision repair (NER) is a mechanism to recognize and repair bulky DNA damage caused by compounds, environmental carcinogens, and exposure to UV-light. In humans hereditary defects in the NER pathway are linked to at least three diseases: xeroderma pigmentosum (XP), Cockayne syndrome (CS), and trichothiodystrophy (TTD). The repair of damaged DNA involves at least 30 polypeptides within two different sub-pathways of NER known as transcription-coupled repair (TCR-NER) and global genome repair (GGR-NER). TCR refers to the expedited repair of lesions located in the actively transcribed strand of genes by RNA polymerase II (RNAP II). In GGR-NER the first step of damage recognition involves XPC-hHR23B complex together with XPE complex (in prokaryotes, uvrAB complex). The following steps of GGR-NER and TCR-NER are similar.

## Genes
polA (ACOKFD_16700): DNA polymerase I [K02335; EC 2.7.7.7]
uvrB (ACOKFD_06440): excinuclease ABC subunit B [K03702]
